UMP biosynthesis via de novo pathway in Rhizoctonia solani AG-1 IB

Class: Pyrimidine metabolism. Proteins placed by automatic annotation (unreviewed entries).

Sub-pathway: (S)-dihydroorotate from bicarbonate
Step 2 of 3: aspartate carbamoyltransferase (EC 2.1.3.2); carbamoyl-phosphate synthase (glutamine-hydrolyzing) (EC 6.3.5.5); carbamoyl-phosphate synthase (ammonia) (EC 6.3.4.16); glutaminase (EC 3.5.1.2). Genes: URA2 (RSOLAG1IB_06018, A0A0B7F5W7)
  carbamoyl phosphate + L-aspartate = N-carbamoyl-L-aspartate + phosphate + H(+) [RHEA:20013]
  hydrogencarbonate + L-glutamine + 2 ATP + H2O = carbamoyl phosphate + L-glutamate + 2 ADP + phosphate + 2 H(+) [RHEA:18633]
  hydrogencarbonate + NH4(+) + 2 ATP = carbamoyl phosphate + 2 ADP + phosphate + 2 H(+) [RHEA:18029]
  L-glutamine + H2O = L-glutamate + NH4(+) [RHEA:15889]

Sub-pathway: orotate from (S)-dihydroorotate (quinone route)
Step 1 of 1: dihydroorotate dehydrogenase (quinone) (EC 1.3.5.2). Genes: RSOLAG1IB_10648 (A0A0B7G1N9)
  (S)-dihydroorotate + a quinone = orotate + a quinol [RHEA:30187]

Sub-pathway: UMP from orotate
Step 2 of 2: orotidine-5'-phosphate decarboxylase (EC 4.1.1.23). Genes: PYR5 (RSOLAG1IB_03761, A0A0B7FUG4)
  orotidine 5'-phosphate + H(+) = UMP + CO2 [RHEA:11596]

Not placed at a step:
Other members. Genes: RSOLAG1IB_02595 (A0A0B7FIL9), ura2 (RSOLAG1IB_03360, A0A0B7FTA0), RSOLAG1IB_10265 (A0A0B7FWU7)
